# RNA biosynthesis > transcriptional regulation > transcription factor (BBR/BPC)

Organism: Davidia involucrata
Source: MapMan bin assignment (PLAZA 5.0)

Genes assigned to this bin (12):
- Dinv20540
- Dinv31820
- Dinv08895
- Dinv23448
- Dinv29029
- Dinv20542
- Dinv40069
- Dinv20499
- Dinv08893
- Dinv20501
- Dinv33613
- Dinv41991

Identifier: 15.5.32
Parent bin: RNA biosynthesis > transcriptional regulation
